Glycerophospholipid metabolism - Streptococcus nidrosiense
KEGG pathway snid00564
Organism: Streptococcus nidrosiense (Prokaryotes > Bacteria > Bacilli > Streptococcus)
Genes are placed on KEGG's reference pathway by orthology. The organism may not use every step.
Only part of this genome's gene assignments is listed here.
Class: Metabolism > Lipid metabolism

[Reactions]
sn-Glycerol 3-phosphate => 1-Acyl-sn-glycerol 3-phosphate. Acyl phosphate + sn-Glycerol 3-phosphate <=> 1-Acyl-sn-glycerol 3-phosphate + Orthophosphate (R12241, EC 2.3.1.275). Catalysed by acyl phosphate:glycerol-3-phosphate acyltransferase: plsY (AAFQ93_07870).
CDP-diacylglycerol => Phosphatidylglycerophosphate. CDP-diacylglycerol + sn-Glycerol 3-phosphate <=> CMP + Phosphatidylglycerophosphate (R01801, EC 2.7.8.5). Catalysed by CDP-diacylglycerol---glycerol-3-phosphate 3-phosphatidyltransferase: pgsA (AAFQ93_02010).
Phosphatidylglycerol => Cardiolipin. 2 Phosphatidylglycerol <=> Cardiolipin + Glycerol (R07390, EC 2.7.8.-). Catalysed by cardiolipin synthase A/B: cls (AAFQ93_02705).
